Organism: Treponema denticola ATCC 35405, genome GCF_000008185.1 (Spirochaetota); 8 of 16 orthologous groups of one pathway present.

- RpoA, DNA-directed RNA polymerase, alpha subunit/40 kD subunit (COG0202): TDE_RS03830 (WP_002682041.1, 351 aa)
- RpoB, DNA-directed RNA polymerase, beta subunit/140 kD subunit (COG0085): TDE_RS11425 (WP_002680361.1, 1167 aa)
- RpoC, DNA-directed RNA polymerase, beta' subunit/160 kD subunit (COG0086): TDE_RS11420 (WP_002680359.1, 1424 aa)
- RpoD, DNA-directed RNA polymerase, sigma subunit (sigma70/sigma32) (COG0568): TDE_RS00355 (WP_002673287.1, 275 aa), TDE_RS04500 (WP_002670326.1, 286 aa), TDE_RS06445 (WP_002678907.1, 619 aa)
- RpoE, DNA-directed RNA polymerase specialized sigma subunit, sigma24 family (COG1595): TDE_RS00465 (WP_002666766.1, 180 aa), TDE_RS10955 (WP_002680233.1, 213 aa)
- RpoN, DNA-directed RNA polymerase specialized sigma subunit, sigma54 homolog (COG1508): TDE_RS11345 (WP_002680335.1, 463 aa)
- RpoZ, DNA-directed RNA polymerase, subunit K/omega (COG1758): TDE_RS00290 (WP_002666823.1, 68 aa)
- FliA, DNA-directed RNA polymerase specialized sigma subunit (COG1191): TDE_RS12635 (WP_002667112.1, 262 aa)
Not found in this genome: RpoE (COG3343), RpoEps (COG5503), RpoF (COG1460), RPB5 (COG2012), RPB7 (COG1095), RPB9 (COG1594), RPB11 (COG1761), RPC10 (COG1996)

Pathway or system: RNA polymerase.
